# CAPN11
Organism: Homo sapiens
Evidence: text mining, prediction, high-throughput screens or automatic expansion of pathway diagrams; not curated as such by hand
Identifier: Q9UMQ6
Protein name: Calpain-11

Text-mined or predicted regulation:
- Transcription factors without a cited paper, each regulates transcription of CAPN11: CEBPA, CTCF, E2F1, EGR1, FOS, GATA2, GATA3, HNF4A [PAZAR, DoRothEA confidence D]; STAT1 [HOCOMOCO, PAZAR, DoRothEA confidence C]; ZNF384 [ReMap, DoRothEA confidence D]

Intercellular roles and location: intracellular